NAD Metabolism in Salinimicrobium terrae DSM 17865
Subsystem of EMBL GEMs Salinimicrobium terrae DSM 17865, a genome-scale metabolic model of Salinimicrobium terrae DSM 17865. It holds 6 reactions and 7 genes.
The model file names no subsystems; reactions are grouped by the subsystem or pathway that their identifiers have in BiGG, VMH, KEGG or MetaCyc, so a group may be only a fragment of its pathway.

1. Nicotinate-mononucleotide adenylyltransferase (NADS2), EC 6.3.5.1
   ATP + Deamino-NAD+ + L-Glutamine + H2O => AMP + L-Glutamate + H+ + NAD+ + Diphosphate  (cytosol)
   Genes: WP_029035151.1

2. Nicotinamide ribonucleotide phosphohydrolase (NMNHYD), EC 3.1.3.5
   H2O + NMN => Phosphate + N Ribosylnicotinamide C11H15N2O5  (cytosol)
   Genes: WP_029034211.1 or WP_029034388.1 or WP_029034666.1 or WP_029035016.1

3. Purine nucleoside phosphorylase (PNP), EC 2.4.2.1
   Phosphate + N Ribosylnicotinamide C11H15N2O5 <=> H+ + Nicotinamide + Alpha-D-Ribose 1-phosphate  (cytosol)
   Genes: WP_029033521.1 or WP_029034174.1

4. Nucleotide phosphatase (NP1), EC 2.4.2.1
   H+ + Nicotinate + Alpha-D-Ribose 1-phosphate => Phosphate + Nicotinate D-ribonucleoside  (cytosol)
   Genes: WP_029034174.1

5. Nicotinate D-ribonucleotide synthase (ATP) (NICRNS), EC 2.7.1.173
   ATP + Nicotinate D-ribonucleoside => ADP + H+ + Nicotinate D-ribonucleotide  (cytosol)
   Genes: WP_029034666.1 or WP_029035016.1

6. 5'-nucleotidase (NT5C), EC 3.1.3.5
   H2O + Nicotinate D-ribonucleotide => Phosphate + Nicotinate D-ribonucleoside  (cytosol)
   Genes: WP_029034211.1 or WP_029034388.1